Proteasomal Pup-dependent pathway in Pseudonocardia ammonioxydans

Class: Protein degradation. Proteins placed by automatic annotation (unreviewed entries).

Other members. Genes: pafA (SAMN05216207_1003203, A0A1I4U5H4), prcA (SAMN05216207_1003220, A0A1I4U6L9), prcB (SAMN05216207_1003221, A0A1I4U6V6), pup (SAMN05216207_1003222, A0A1I4U6V8)
